# Two-component system - Horticoccus luteus
KEGG pathway ole02020
Organism: Horticoccus luteus (Prokaryotes > Bacteria > Verrucomicrobiota > Horticoccus)
Projected from a reference pathway through KEGG orthologs, so not all of it need apply to this organism.
Class: Environmental Information Processing > Signal transduction

Two-component signal transduction systems enable bacteria to sense, respond, and adapt to changes in their environment or in their intracellular state. Each two-component system consists of a sensor protein-histidine kinase (HK) and a response regulator (RR). In the prototypical two-component pathway, the sensor HK phosphorylates its own conserved His residue in response to a signal(s) in the environment. Subsequently, the phosphoryl group of HK is transferred onto a specific Asp residue on the RR. The activated RR can then effect changes in cellular physiology, often by regulating gene expression. Two-component pathways thus often enable cells to sense and respond to stimuli by inducing changes in transcription.

Interactions and regulation (reference wiring, genes placed by orthology)
* Key: -> activation, -| inhibition, => induced expression, =| repressed expression, --- binding, -+- dissociation, ..> indirect effect, -/- lost interaction, ... state change.
* Orthophosphate is linked to K0B96_01995 [phoR]/K0B96_11670 [phoR]/K0B96_13500 [phoR] (relation type not given)
* K0B96_01995 [phoR]/K0B96_11670 [phoR]/K0B96_13500 [phoR] -> K0B96_05410 [phoB1] (phosphorylation)
* K0B96_05410 [phoB1] => K0B96_14780 [phoD]
* K0B96_04320 [cpxA] -> K0B96_04330 [cpxR] (phosphorylation)
* K0B96_04330 [cpxR] => K0B96_10090 [degP]/K0B96_17080 [degP]
* K0B96_02130 [creC] -> creB (phosphorylation)
* CO is linked to K0B96_10260 [devS] (relation type not given)
* K0B96_10260 [devS] -> K0B96_10265 [devR] (phosphorylation)
* Nitric oxide is linked to K0B96_10260 [devS] (relation type not given)
* glnD -> K0B96_12655 [glnB]
* the complex of K0B96_12405 [pilR] + rpoN => K0B96_15890 [pilA]
* the complex of K0B96_08585 [cheA] + K0B96_08590 [cheW] -> K0B96_08610 [cheY]/K0B96_10040 [cheY]; K0B96_08605 [cheB]/K0B96_01635 [cheBR] (phosphorylation)
* the complex of K0B96_07485 [wspA] + K0B96_07490 [wspB]/K0B96_07500 [wspD] + K0B96_07505 [wspE] -> cheB (phosphorylation)
* cheB -| K0B96_07485 [wspA] (demethylation)
* K0B96_07495 [wspC] -> K0B96_07485 [wspA] (methylation)

Genes
* K0B96_01995: cell wall metabolism sensor histidine kinase WalK [K07636; EC 2.7.13.3]
* K0B96_11670: PAS domain-containing protein [K07636; EC 2.7.13.3]
* K0B96_13500: sensor histidine kinase [K07636; EC 2.7.13.3]
* K0B96_05410: response regulator transcription factor [K07658]
* K0B96_14780: alkaline phosphatase D family protein [K01113; EC 3.1.3.1]
* pstS (K0B96_11700): phosphate ABC transporter substrate-binding protein PstS [K02040]
* K0B96_12875: hypothetical protein [K02040]
* K0B96_02425: phosphatase PAP2 family protein [K09474; EC 3.1.3.2]
* K0B96_04320: HAMP domain-containing histidine kinase [K07640; EC 2.7.13.3]
* K0B96_04330: response regulator transcription factor [K07662]
* K0B96_10090: trypsin-like peptidase domain-containing protein [K04771; EC 3.4.21.107]
* K0B96_17080: Do family serine endopeptidase [K04771; EC 3.4.21.107]
* K0B96_02130: HAMP domain-containing protein [K07641; EC 2.7.13.3]
* creB (K0B96_02125): two-component system response regulator CreB [K07663]
* K0B96_13130: efflux RND transporter periplasmic adaptor subunit [K07798]
* K0B96_13135: efflux RND transporter permease subunit [K07787]
* K0B96_05050: COX15/CtaA family protein [K02259; EC 1.17.99.9]
* dnaA (K0B96_09575): chromosomal replication initiator protein DnaA [K02313]
* K0B96_11890: M15 family metallopeptidase [K07260; EC 3.4.17.14]
* K0B96_12940: ATP-binding cassette domain-containing protein [K09697; EC 7.2.2.4]
* K0B96_12935: ABC transporter permease [K09696]
* K0B96_00135: response regulator transcription factor [K07684]
* K0B96_10260: ATP-binding protein [K07682; EC 2.7.13.3]
* K0B96_10265: response regulator transcription factor [K07695]
* glnD (K0B96_10885): [protein-PII] uridylyltransferase [K00990; EC 2.7.7.59]
* K0B96_12655: P-II family nitrogen regulator [K04751]
* K0B96_04530: glutamine synthetase beta-grasp domain-containing protein [K01915; EC 6.3.1.2]
* K0B96_03210: thiolase family protein [K00626; EC 2.3.1.9]
* K0B96_12405: sigma-54 dependent transcriptional regulator [K02667]
* rpoN (K0B96_07970): RNA polymerase factor sigma-54 [K03092]
* K0B96_15890: prepilin-type N-terminal cleavage/methylation domain-containing protein [K02650]
* K0B96_01990: sigma-54 dependent transcriptional regulator [K11384]
* K0B96_04145: sigma-54 dependent transcriptional regulator [K11384]
* K0B96_08600: protein-glutamate O-methyltransferase CheR [K00575; EC 2.1.1.80]
* K0B96_01635: PAS domain S-box protein [K13924; EC 2.1.1.80, 3.1.1.61]
* K0B96_08590: chemotaxis protein CheW [K03408]
* K0B96_08585: chemotaxis protein CheA [K03407; EC 2.7.13.3]
* K0B96_08610: response regulator [K03413]
* K0B96_10040: response regulator [K03413]
* K0B96_08605: chemotaxis response regulator protein-glutamate methylesterase [K03412; EC 3.1.1.61, 3.5.1.44]
* K0B96_07495: methyltransferase domain-containing protein [K13486]
* K0B96_07485: methyl-accepting chemotaxis protein [K13487]
* K0B96_07490: chemotaxis protein CheW [K13488]
* K0B96_07500: chemotaxis protein CheW [K13489]
* K0B96_07505: hybrid sensor histidine kinase/response regulator [K13490]
* cheB (K0B96_07510): chemotaxis-specific protein-glutamate methyltransferase CheB [K13491; EC 3.1.1.61]
* K0B96_16735: hypothetical protein [K15011; EC 2.7.13.3]
* K0B96_13245: cytochrome b N-terminal domain-containing protein [K00412]
* K0B96_04065: cbb3-type cytochrome c oxidase subunit I [K00404; EC 7.1.1.9]
* K0B96_15335: cbb3-type cytochrome c oxidase subunit I [K00404; EC 7.1.1.9]
* K0B96_04070: cbb3-type cytochrome c oxidase subunit II [K00405]
* K0B96_15330: cbb3-type cytochrome c oxidase subunit II [K00405]
* K0B96_05285: TolC family protein [K12340]
* K0B96_08740: TolC family protein [K12340]
* K0B96_16750: TolC family protein [K12340]
* K0B96_07010: polysaccharide export protein [K01991]
* K0B96_10110: polysaccharide biosynthesis/export family protein [K01991]
* K0B96_14925: polysaccharide export protein [K01991]
* K0B96_07530: FecR domain-containing protein [K07165]
* K0B96_10055: Hpt domain-containing protein [K20976]
